A KEGG organism pathway
Organism: Neisseria sp. KEM232 (Prokaryotes > Bacteria > Betaproteobacteria > Neisseria)
Derived from the reference map by orthology, which does not show that the pathway is active here.

Reaction sequence 1
1. Acetyl-CoA + Oxaloacetate <=> Citrate. Citrate + CoA <=> Acetyl-CoA + H2O + Oxaloacetate (R00351, EC 2.3.3.1). Catalysed by citrate synthase: gltA (CGZ77_06500).
2. Citrate <=> Isocitrate. Citrate <=> cis-Aconitate + H2O (R01325, EC 4.2.1.3). Catalysed by aconitate hydratase 2 / 2-methylisocitrate dehydratase: acnB (CGZ77_03835). Then: Isocitrate <=> cis-Aconitate + H2O (R01900, EC 4.2.1.3). Catalysed by aconitate hydratase 2 / 2-methylisocitrate dehydratase: acnB. Alternatively: Citrate <=> Isocitrate (R01324, EC 4.2.1.3). Catalysed by aconitate hydratase 2 / 2-methylisocitrate dehydratase: acnB.
3. Isocitrate => 2-Oxoglutarate. Isocitrate + NADP+ <=> Oxalosuccinate + NADPH + H+ (R01899, EC 1.1.1.42). Catalysed by isocitrate dehydrogenase: CGZ77_03380. Then: Oxalosuccinate <=> 2-Oxoglutarate + CO2 (R00268, EC 1.1.1.42). Catalysed by isocitrate dehydrogenase: CGZ77_03380. Alternatively: Isocitrate + NADP+ <=> 2-Oxoglutarate + CO2 + NADPH + H+ (R00267, EC 1.1.1.42). Catalysed by isocitrate dehydrogenase: CGZ77_03380.
4. 2-Oxoglutarate + Enzyme N6-(lipoyl)lysine => [Dihydrolipoyllysine-residue succinyltransferase] S-succinyldihydrolipoyllysine. 2-Oxoglutarate + Thiamin diphosphate <=> 3-Carboxy-1-hydroxypropyl-ThPP + CO2 (R00621, EC 1.2.4.2). Catalysed by 2-oxoglutarate dehydrogenase E1 component: CGZ77_06495. Then: 3-Carboxy-1-hydroxypropyl-ThPP + Enzyme N6-(lipoyl)lysine <=> [Dihydrolipoyllysine-residue succinyltransferase] S-succinyldihydrolipoyllysine + Thiamin diphosphate (R03316, EC 1.2.4.2). Catalysed by 2-oxoglutarate dehydrogenase E1 component: CGZ77_06495. Alternatively: 2-Oxoglutarate + Enzyme N6-(lipoyl)lysine <=> [Dihydrolipoyllysine-residue succinyltransferase] S-succinyldihydrolipoyllysine + CO2 (R01700, EC 1.2.4.2). Catalysed by 2-oxoglutarate dehydrogenase E1 component: CGZ77_06495.
5. [Dihydrolipoyllysine-residue succinyltransferase] S-succinyldihydrolipoyllysine <=> Succinyl-CoA + Enzyme N6-(dihydrolipoyl)lysine. Succinyl-CoA + Enzyme N6-(dihydrolipoyl)lysine <=> CoA + [Dihydrolipoyllysine-residue succinyltransferase] S-succinyldihydrolipoyllysine (R02570, EC 2.3.1.61). Catalysed by 2-oxoglutarate dehydrogenase E2 component (dihydrolipoamide succinyltransferase): CGZ77_06490.
6. Enzyme N6-(dihydrolipoyl)lysine <=> Enzyme N6-(lipoyl)lysine. Enzyme N6-(dihydrolipoyl)lysine + NAD+ <=> Enzyme N6-(lipoyl)lysine + NADH + H+ (R07618, EC 1.8.1.4). Catalysed by dihydrolipoyl dehydrogenase: lpdA (CGZ77_11690), lpdA (CGZ77_06485), CGZ77_10060.
7. Succinyl-CoA <=> Succinate. Succinyl-CoA + Acetate <=> Acetyl-CoA + Succinate (R10343, EC 2.8.3.18). Catalysed by succinyl-CoA:acetate CoA-transferase: CGZ77_07250.
8. Succinate <=> Fumarate. Quinone + Succinate <=> Hydroquinone + Fumarate (R02164, EC 1.3.5.1). Catalysed by succinate dehydrogenase flavoprotein subunit: sdhA (CGZ77_06515); succinate dehydrogenase iron-sulfur subunit: sdhB (CGZ77_06510); succinate dehydrogenase cytochrome b subunit: sdhC (CGZ77_06525); succinate dehydrogenase membrane anchor subunit: sdhD (CGZ77_06520).
9. Fumarate <=> (S)-Malate. (S)-Malate <=> Fumarate + H2O (R01082, EC 4.2.1.2). Catalysed by fumarate hydratase, class I: CGZ77_00330; fumarate hydratase, class II: fumC (CGZ77_00585).
10. (S)-Malate <=> Oxaloacetate. (S)-Malate + NAD+ <=> Oxaloacetate + NADH + H+ (R00342, EC 1.1.1.37). Catalysed by malate dehydrogenase: CGZ77_06530.

Reaction sequence 2
1. Pyruvate + Thiamin diphosphate => 2-(alpha-Hydroxyethyl)thiamine diphosphate. Pyruvate + Thiamin diphosphate <=> 2-(alpha-Hydroxyethyl)thiamine diphosphate + CO2 (R00014, EC 1.2.4.1). Catalysed by pyruvate dehydrogenase E1 component: aceE (CGZ77_11700).
2. 2-(alpha-Hydroxyethyl)thiamine diphosphate + Enzyme N6-(lipoyl)lysine <=> [Dihydrolipoyllysine-residue acetyltransferase] S-acetyldihydrolipoyllysine + Thiamin diphosphate (R03270, EC 1.2.4.1). Catalysed by pyruvate dehydrogenase E1 component: aceE.
3. [Dihydrolipoyllysine-residue acetyltransferase] S-acetyldihydrolipoyllysine <=> Acetyl-CoA + Enzyme N6-(dihydrolipoyl)lysine. Acetyl-CoA + Enzyme N6-(dihydrolipoyl)lysine <=> CoA + [Dihydrolipoyllysine-residue acetyltransferase] S-acetyldihydrolipoyllysine (R02569, EC 2.3.1.12). Catalysed by pyruvate dehydrogenase E2 component (dihydrolipoyllysine-residue acetyltransferase): aceF (CGZ77_11695).
Alternative to steps 1-3: Pyruvate => Acetyl-CoA. Pyruvate + CoA + NAD+ <=> Acetyl-CoA + CO2 + NADH + H+ (R00209, EC 1.2.1.104). Catalysed by pyruvate dehydrogenase E1 component: aceE; dihydrolipoyl dehydrogenase: lpdA, CGZ77_10060; pyruvate dehydrogenase E2 component (dihydrolipoyllysine-residue acetyltransferase): aceF.
4. Enzyme N6-(dihydrolipoyl)lysine <=> Enzyme N6-(lipoyl)lysine. Reaction R07618 (lpdA, CGZ77_10060), as in step 6 of reaction sequence 1.

Compounds on the reference map, across all species
Pyruvate; Acetyl-CoA; 2-Oxoglutarate; Oxaloacetate; Succinate; Thiamin diphosphate; Phosphoenolpyruvate; Succinyl-CoA; Fumarate; (S)-Malate; Citrate; Isocitrate; cis-Aconitate; 2-(alpha-Hydroxyethyl)thiamine diphosphate; Oxalosuccinate; 3-Carboxy-1-hydroxypropyl-ThPP; Enzyme N6-(lipoyl)lysine; Enzyme N6-(dihydrolipoyl)lysine; [Dihydrolipoyllysine-residue succinyltransferase] S-succinyldihydrolipoyllysine; [Dihydrolipoyllysine-residue acetyltransferase] S-acetyldihydrolipoyllysine

Name of this pathway: Citrate cycle (TCA cycle) - Neisseria sp. KEM232
KEGG pathway nek00020
Class: Metabolism > Carbohydrate metabolism

The citrate cycle (TCA cycle, Krebs cycle) is an important aerobic pathway for the final steps of the oxidation of carbohydrates and fatty acids. The cycle starts with acetyl-CoA, the activated form of acetate, derived from glycolysis and pyruvate oxidation for carbohydrates and from beta oxidation of fatty acids. The two-carbon acetyl group in acetyl-CoA is transferred to the four-carbon compound of oxaloacetate to form the six-carbon compound of citrate. In a series of reactions two carbons in citrate are oxidized to CO2 and the reaction pathway supplies NADH for use in the oxidative phosphorylation and other metabolic processes. The pathway also supplies important precursor metabolites including 2-oxoglutarate. At the end of the cycle the remaining four-carbon part is transformed back to oxaloacetate. According to the genome sequence data, many organisms seem to lack genes for the full cycle, but contain genes for specific segments.

Modules complete in this genome
Citrate cycle, first carbon oxidation, oxaloacetate => 2-oxoglutarate (M00010)
Citrate cycle, second carbon oxidation, 2-oxoglutarate => oxaloacetate (M00011)
Citrate cycle (TCA cycle, Krebs cycle) (M00009)
Pyruvate oxidation, pyruvate => acetyl-CoA (M00307)
Methylcitrate cycle (M00982)

Related pathways
Glycolysis / Gluconeogenesis; Fatty acid biosynthesis; Fatty acid degradation; Oxidative phosphorylation; Arginine biosynthesis; Alanine, aspartate and glutamate metabolism; Valine, leucine and isoleucine degradation; Tyrosine metabolism; D-Amino acid metabolism; Glyoxylate and dicarboxylate metabolism
